Organism: Oryza sativa ssp. japonica
Source: MapMan bin assignment (PLAZA 5.0)

MUS81-dependent (2):
LOC4325837, LOC4337213

MUS81-independent (4):
- LOC4342426 (uncharacterized LOC4342426)
- LOC9271765 (uncharacterized LOC9271765)
- LOC4328050 (uncharacterized LOC4328050)
- LOC4340269 (fanconi-associated nuclease 1 homolog)

Holliday junction resolvase (1):
- LOC4347617 (flap endonuclease GEN-like 1)

MapMan bin: Cell cycle organisation > mitosis and meiosis > meiotic recombination > meiotic crossover > class II interference-insensitive crossover pathway
Identifier: 13.3.5.5.2
Parent bin: Cell cycle organisation > mitosis and meiosis > meiotic recombination > meiotic crossover
Child terms with annotated genes: Cell cycle organisation > mitosis and meiosis > meiotic recombination > meiotic crossover > class II interference-insensitive crossover pathway > MUS81-dependent pathway (2); Cell cycle organisation > mitosis and meiosis > meiotic recombination > meiotic crossover > class II interference-insensitive crossover pathway > MUS81-independent pathway (4); Cell cycle organisation > mitosis and meiosis > meiotic recombination > meiotic crossover > class II interference-insensitive crossover pathway > Holliday junction resolvase (GEN1) (1)
